Organism: Triticum turgidum
Source: MapMan bin assignment (PLAZA 5.0)

Genes assigned to this bin (6):
TRITD1Av1G156860 TRITD1Bv1G143460 TRITD2Av1G178490 TRITD2Bv1G146850 TRITD4Av1G081590 TRITD4Bv1G083120

MapMan bin: Protein modification > phosphorylation > protein aspartate phosphatase superfamily > FCP phosphatase families > subcluster H/CPL3-4 phosphatase
Identifier: 18.4.26.1.6
Parent bin: Protein modification > phosphorylation > protein aspartate phosphatase superfamily > FCP phosphatase families
